Organism: Minwuia thermotolerans. Proteins placed by automatic annotation (unreviewed entries).

Sub-pathway: malonyl-CoA from acetyl-CoA
Step 1 of 1: biotin carboxylase (EC 6.3.4.14). Genes: accC (CVT23_13330, A0A2M9G0D4)
  N(6)-biotinyl-L-lysyl-[protein] + hydrogencarbonate + ATP = N(6)-carboxybiotinyl-L-lysyl-[protein] + ADP + phosphate + H(+) [RHEA:13501]
Step 1 of 1: acetyl-CoA carboxytransferase (EC 2.1.3.15). Genes: accA (CVT23_16600, A0A2M9FYN3), accD (CVT23_03495, A0A2M9G5G2)
  N(6)-carboxybiotinyl-L-lysyl-[protein] + acetyl-CoA = N(6)-biotinyl-L-lysyl-[protein] + malonyl-CoA [RHEA:54728]

Pathway: malonyl-CoA biosynthesis (lipid metabolism) in Minwuia thermotolerans.
